Autophagy - animal - Poecilia formosa (Amazon molly)
KEGG pathway pfor04140
Organism: Poecilia formosa (Amazon molly) (Eukaryotes > Animals > Fishes > other Teleostei)
Genes are placed on KEGG's reference pathway by orthology. The organism may not use every step.
Class: Cellular Processes > Transport and catabolism

Autophagy (or macroautophagy) is a cellular catabolic pathway involving in protein degradation, organelle turnover, and non-selective breakdown of cytoplasmic components, which is evolutionarily conserved among eukaryotes and exquisitely regulated. This progress initiates with production of the autophagosome, a double-membrane intracellular structure of reticular origin that engulfs cytoplasmic contents and ultimately fuses with lysosomes for cargo degradation. Autophagy is regulated in response to extra- or intracellular stress and signals such as starvation, growth factor deprivation and ER stress. Constitutive level of autophagy plays an important role in cellular homeostasis and maintains quality control of essential cellular components.

[Interactions and regulation (reference wiring, genes placed by orthology)]
  The complex of igf1ra/103149868 [IGF1R] + 103155894 [INS] activates irs2b group (irs2b, irs4b, 103137524 [IRS1], 103145644 [IRS1], 103155838 [IRS2]).
  The complex of igf1ra/103149868 [IGF1R] + 103155894 [INS] indirectly activates hrasb group (hrasb, kras, mrasa, rras, 103151608 [HRAS], 103145420 [KRAS], 103139495 [RRAS2]).
  irs2b group activates pik3cb group (pik3cb, pik3cd, pik3r3, pik3r2, pik3r1, 103139967 [PIK3CA_B_D], 103145912 [PIK3CA_B_D], 103155249 [PIK3CA_B_D], 103140025 [PIK3R1_2_3], 103143835 [PIK3R1_2_3], 103143838 [PIK3R1_2_3], 103143872 [PIK3R1_2_3]).
  pik3cb group activates Phosphatidylinositol-3,4,5-trisphosphate by phosphorylation.
  Phosphatidylinositol-3,4,5-trisphosphate activates 103155087 [PDPK1]/103155091 [PDPK1].
  103155087 [PDPK1]/103155091 [PDPK1] activates akt1 group (akt1, akt3a, akt2, akt3b) by phosphorylation.
  akt1 group inhibits the complex of tsc2 + tsc1a/tsc1b by phosphorylation.
  The complex of tsc2 + tsc1a/tsc1b inhibits rhebl1/rheb.
  rhebl1/rheb activates the complex of rptor + mtor + akt1s1 + mlst8.
  The complex of rptor + mtor + akt1s1 + mlst8 activates igbp1 and rps6kb1a/rps6kb1b/103143882 [RPS6KB].
  The complex of rptor + mtor + akt1s1 + mlst8 inhibits ulk1b/ulk1a/ulk2 and atg13 by phosphorylation.
  rps6kb1a/rps6kb1b/103143882 [RPS6KB] indirectly inhibits irs2b group.
  igbp1 activates ppp2cab/103131405 [PPP2C]/103135603 [PPP2C].
  ppp2cab/103131405 [PPP2C]/103135603 [PPP2C] inhibits ulk1b/ulk1a/ulk2 by dephosphorylation.
  ulk1b/ulk1a/ulk2 activates atg2b/atg2a, rb1cc1, atg13, becn1, ambra1b and smcr8b/smcr8a by phosphorylation.
  ulk1b/ulk1a/ulk2 activates atg14.
  ulk1b/ulk1a/ulk2 binds atg101.
  atg13 activates atg9b/atg9a, atg14 and 103142090 [VMP1].
  atg13 binds rb1cc1 and atg101.
  rb1cc1 activates atg16l1/atg16l2.
  103142090 [VMP1] activates becn1.
  becn1 activates nrbf2b and pik3c3.
  nrbf2b activates pik3c3.
  pik3c3 activates 1-Phosphatidyl-D-myo-inositol by phosphorylation.
  atg14 activates nrbf2b.
  atg14 binds becn1.
  atg2b/atg2a binds wipi1 group (wipi1, wipi2, wdr45b, wdr45).
  wipi1 group activates atg16l1/atg16l2.
  ambra1b activates becn1 by phosphorylation.
  ambra1b activates traf6.
  traf6 activates ulk1b/ulk1a/ulk2 by ubiquitination.
  hrasb group indirectly activates 103155087 [PDPK1]/103155091 [PDPK1].
  hrasb group activates raf1a.
  raf1a activates map2k1/map2k2a by phosphorylation.
  map2k1/map2k2a activates mapk1/mapk3 by phosphorylation.
  mapk1/mapk3 activates the complex of tsc2 + tsc1a/tsc1b by phosphorylation.
  ptenb/103133529 [PTEN] inhibits Phosphatidylinositol-3,4,5-trisphosphate by dephosphorylation.
  The complex of tbk1 + tank activates smcr8b/smcr8a by phosphorylation.
  The complex of c9orf72 + wdr41/103135845 [WDR41] + smcr8b/smcr8a activates rab8a/103138449 [RAB8A]/103156891 [RAB8A].
  rab8a/103138449 [RAB8A]/103156891 [RAB8A] binds GDP.
  rab8a/103138449 [RAB8A]/103156891 [RAB8A] binds GTP.
  rab8a/103138449 [RAB8A]/103156891 [RAB8A] activates sqstm1.
  rab1ba activates c9orf72.
  c9orf72 binds ulk1b/ulk1a/ulk2, atg13 and rb1cc1.
  hif1al/103144267 [HIF1A] indirectly activates bnip4/103155146 [BNIP3].
  bnip4/103155146 [BNIP3] inhibits rhebl1/rheb and the complex of bcl2b + bcl2l1/103147352 [BCL2L1].
  The complex of bcl2b + bcl2l1/103147352 [BCL2L1] inhibits becn1.
  prkcda/103145765 [PRKCD] activates mapk8a group (mapk8a, mapk9, mapk10, mapk8b).
  mapk8a group inhibits the complex of bcl2b + bcl2l1/103147352 [BCL2L1] by phosphorylation.
  The complex of rraga + rragca/103154974 [RRAGC_D] activates the complex of rptor + mtor + akt1s1 + mlst8.
  mlst8 binds mtor.
  stk11/103153545 [STK11] activates prkaa1/prkaa2 by phosphorylation.
  prkaa1/prkaa2 activates the complex of tsc2 + tsc1a/tsc1b by phosphorylation.
  prkaa1/prkaa2 inhibits rptor by phosphorylation.
  rptor binds mtor.
  camkk2 activates prkaa1/prkaa2 by phosphorylation.
  map3k7/103138778 [MAP3K7] activates prkaa1/prkaa2 by phosphorylation.
  prkacba group (prkacba, prkacaa, prkaca, 103130850 [PKA], 103135793 [PKA]) inhibits prkaa1/prkaa2, ulk1b/ulk1a/ulk2, atg13 and gabarap group (gabarap, gabarapl2, map1lc3cl, map1lc3b, map1lc3a, map1lc3c, 103136711 [GABARAP], 103153455 [GABARAP]) by phosphorylation.
  prkacba group activates akt1s1 by phosphorylation.
  akt1s1 inhibits mtor and rptor.
  itpr1/103147315 [ITPR1] inhibits becn1.
  tp53inp2b activates 103142090 [VMP1] and gabarap group.
  stx17 activates atg14.
  supt20h activates atg9b/atg9a.
  sh3glb1a/103146545 [SH3GLB1] activates uvrag and atg9b/atg9a.
  uvrag indirectly inhibits atg14.
  uvrag activates rubcn and becn1.
  rubcn indirectly inhibits pik3c3.
  ern1/103130409 [ERN1] indirectly activates mapk8a group.
  103133060 [EIF2AK3]/103149415 [EIF2AK3] activates eif2s1b by phosphorylation.
  eif2ak4 activates eif2s1b by phosphorylation.
  dapk2a group (dapk2a, dapk2b, dapk3, dapk1, 103142793 [DAPK]) activates becn1 by phosphorylation.
  badb inhibits the complex of bcl2b + bcl2l1/103147352 [BCL2L1].
  pik3r4 activates pik3c3.
  mtmr4/mtmr3/103152423 [MTMR3_4] inhibits 1-Phosphatidyl-1D-myo-inositol 3-phosphate by dephosphorylation.
  1-Phosphatidyl-1D-myo-inositol 3-phosphate activates wipi1 group and zfyve1/103136139 [ZFYVE1]/103154636 [ZFYVE1].
  mtmr14 inhibits 1-Phosphatidyl-1D-myo-inositol 3-phosphate by dephosphorylation.
  atg7 activates atg12 and gabarap group.
  atg12 binds atg5.
  atg10 activates atg12.
  atg16l1/atg16l2 binds the complex of atg5 + atg12.
  103134726 [RAB33B] activates atg16l1/atg16l2.
  The complex of atg12 + atg5 + atg16l1/atg16l2 activates atg3.
  The complex of atg12 + atg5 + atg16l1/atg16l2 indirectly activates gabarap group.
  atg3 activates gabarap group.
  prkcq indirectly activates gabarap group.
  atg4b group (atg4b, atg4c, atg4da, 103143697 [ATG4]) activates gabarap group.
  cflar inhibits atg3.
  Phosphatidylethanolamine binds gabarap group.
  gabarap group binds sqstm1 group (sqstm1, nbr1a, optn, calcoco2, tax1bp1a, tax1bp1b, wdfy3).
  sqstm1 group binds uba52/rps27a/ubb.
  stx17 binds snap29.
  ykt6 binds snap29.
  snap29 binds stx7.
  gabarap group binds epg5, plekhm1, vps11 group (vps11, vps16, vps18, vps33a, vps39, vps41), birc6 and gorasp1.
  epg5 binds 103143223 [RAB7A]/103145773 [RAB7A]/103147350 [RAB7A].
  gorasp1 binds lamp1a/lamp1b/lamp2.
  vps11 group binds 103143223 [RAB7A]/103145773 [RAB7A]/103147350 [RAB7A].
  plekhm1 binds 103143223 [RAB7A]/103145773 [RAB7A]/103147350 [RAB7A].

[Genes]
  pik3c3 (103145960): phosphatidylinositol 3-kinase catalytic subunit type 3 isoform X2 [K00914; EC 2.7.1.137]
  103139967: phosphatidylinositol 4,5-bisphosphate 3-kinase catalytic subunit alpha isoform [K00922; EC 2.7.1.153]
  pik3cb (103140707): phosphatidylinositol 4,5-bisphosphate 3-kinase catalytic subunit beta isoform isoform X1 [K00922; EC 2.7.1.153]
  103145912: phosphatidylinositol 4,5-bisphosphate 3-kinase catalytic subunit alpha isoform-like [K00922; EC 2.7.1.153]
  103155249: phosphatidylinositol 4,5-bisphosphate 3-kinase catalytic subunit alpha isoform-like [K00922; EC 2.7.1.153]
  pik3cd (103155589): phosphatidylinositol 4,5-bisphosphate 3-kinase catalytic subunit delta isoform isoform X1 [K00922; EC 2.7.1.153]
  ptenb (103129791): phosphatidylinositol 3,4,5-trisphosphate 3-phosphatase and dual-specificity protein phosphatase PTEN isoform X1 [K01110; EC 3.1.3.16, 3.1.3.48, 3.1.3.67]
  103133529: phosphatidylinositol 3,4,5-trisphosphate 3-phosphatase and dual-specificity protein phosphatase PTEN isoform X1 [K01110; EC 3.1.3.16, 3.1.3.48, 3.1.3.67]
  ctsba (103136480): cathepsin B-like [K01363; EC 3.4.22.1]
  ctsbb (103138605): cathepsin B-like [K01363; EC 3.4.22.1]
  cts12 (103137087): cathepsin L1-like [K01365; EC 3.4.22.15]
  ctsl.1 (103144232): cathepsin L1-like [K01365; EC 3.4.22.15]
  103154411: cathepsin L1-like [K01365; EC 3.4.22.15]
  103154412: cathepsin L1-like [K01365; EC 3.4.22.15]
  103154413: cathepsin L1-like [K01365; EC 3.4.22.15]
  103154433: cathepsin L1-like [K01365; EC 3.4.22.15]
  napsa (103147381): cathepsin D-like [K01379; EC 3.4.23.5]
  ctsd (103155220): cathepsin D [K01379; EC 3.4.23.5]
  badb (103153616): bcl2-associated agonist of cell death isoform X1 [K02158]
  bcl2b (103143027): apoptosis regulator Bcl-2 [K02161]
  103140025: phosphatidylinositol 3-kinase regulatory subunit gamma-like isoform X2 [K02649]
  103143835: phosphatidylinositol 3-kinase regulatory subunit alpha-like [K02649]
  103143838: phosphatidylinositol 3-kinase regulatory subunit gamma-like isoform X1 [K02649]
  103143872: phosphatidylinositol 3-kinase regulatory subunit alpha-like [K02649]
  pik3r3 (103149961): phosphatidylinositol 3-kinase regulatory subunit gamma isoform X4 [K02649]
  pik3r2 (103153044): phosphatidylinositol 3-kinase regulatory subunit beta isoform X1 [K02649]
  pik3r1 (103154504): phosphatidylinositol 3-kinase regulatory subunit alpha isoform X1 [K02649]
  103151608: GTPase HRas-like [K02833]
  hrasb (103151612): GTPase HRas [K02833]
  uba52 (103143820): ubiquitin-60S ribosomal protein L40 [K02927]
  rps27a (103155344): ubiquitin-40S ribosomal protein S27a [K02977]
  traf6 (103153578): TNF receptor-associated factor 6 [K03175; EC 2.3.2.27]
  eif2s1b (103133672): eukaryotic translation initiation factor 2 subunit 1 [K03237]
  prkacba (103130823): cAMP-dependent protein kinase catalytic subunit alpha-like isoform X1 [K04345; EC 2.7.11.11]
  103130850: cAMP-dependent protein kinase catalytic subunit alpha-like [K04345; EC 2.7.11.11]
  103135793: cAMP-dependent protein kinase catalytic subunit beta-like isoform X3 [K04345; EC 2.7.11.11]
  prkacaa (103151985): cAMP-dependent protein kinase catalytic subunit alpha isoform X1 [K04345; EC 2.7.11.11]
  prkaca (103154167): cAMP-dependent protein kinase catalytic subunit alpha [K04345; EC 2.7.11.11]
  raf1a (103145099): RAF proto-oncogene serine/threonine-protein kinase isoform X2 [K04366; EC 2.7.11.1]
  map2k1 (103141267): dual specificity mitogen-activated protein kinase kinase 1 [K04368; EC 2.7.12.2]
  map2k2a (103149822): dual specificity mitogen-activated protein kinase kinase 2 [K04369; EC 2.7.12.2]
  mapk1 (103134874): mitogen-activated protein kinase 1 [K04371; EC 2.7.11.24]
  mapk3 (103153338): mitogen-activated protein kinase 1-like [K04371; EC 2.7.11.24]
  103131405: serine/threonine-protein phosphatase 2A catalytic subunit beta isoform [K04382; EC 3.1.3.16]
  103135603: serine/threonine-protein phosphatase 2A catalytic subunit beta isoform-like [K04382; EC 3.1.3.16]
  ppp2cab (103155758): serine/threonine-protein phosphatase 2A catalytic subunit alpha isoform [K04382; EC 3.1.3.16]
  103138778: mitogen-activated protein kinase kinase kinase 7-like isoform X1 [K04427; EC 2.7.11.25]
  map3k7 (103150840): mitogen-activated protein kinase kinase kinase 7 isoform X1 [K04427; EC 2.7.11.25]
  mapk8a (103134016): mitogen-activated protein kinase 8-like isoform X1 [K04440; EC 2.7.11.24]
  mapk9 (103135541): mitogen-activated protein kinase 9 isoform X2 [K04440; EC 2.7.11.24]
  mapk10 (103142718): mitogen-activated protein kinase 10 isoform X1 [K04440; EC 2.7.11.24]
  mapk8b (103143577): mitogen-activated protein kinase 8 isoform X2 [K04440; EC 2.7.11.24]
  akt1 (103136096): RAC-alpha serine/threonine-protein kinase [K04456; EC 2.7.11.1]
  akt3a (103137460): RAC-gamma serine/threonine-protein kinase [K04456; EC 2.7.11.1]
  akt2 (103145381): RAC-beta serine/threonine-protein kinase [K04456; EC 2.7.11.1]
  akt3b (103150748): RAC-gamma serine/threonine-protein kinase-like isoform X1 [K04456; EC 2.7.11.1]
  103155894: insulin-like [K04526]
  103147352: bcl-2-like protein 1 [K04570]
  bcl2l1 (103156114): LOW QUALITY PROTEIN: bcl-2-like protein 1 [K04570]
  rps6kb1a (103142092): ribosomal protein S6 kinase beta-1-like [K04688; EC 2.7.11.1]
  103143882: ribosomal protein S6 kinase beta-2-like isoform X2 [K04688; EC 2.7.11.1]
  rps6kb1b (103153980): ribosomal protein S6 kinase beta-1 [K04688; EC 2.7.11.1]
  cflar (103155490): CASP8 and FADD-like apoptosis regulator [K04724]
  103147315: inositol 1,4,5-trisphosphate receptor type 1-like isoform X14 [K04958]
  itpr1 (103147632): inositol 1,4,5-trisphosphate receptor type 1 isoform X1 [K04958]
  igf1ra (103133810): insulin-like growth factor 1 receptor [K05087; EC 2.7.10.1]
  103149868: insulin-like growth factor 1 receptor [K05087; EC 2.7.10.1]
  tbk1 (103129555): serine/threonine-protein kinase TBK1 [K05410; EC 2.7.11.10]
  prkcda (103143216): protein kinase C delta type-like isoform X1 [K06068; EC 2.7.11.13]
  103145765: protein kinase C delta type-like [K06068; EC 2.7.11.13]
  103155087: 3-phosphoinositide-dependent protein kinase 1-like isoform X1 [K06276; EC 2.7.11.1]
  103155091: 3-phosphoinositide-dependent protein kinase 1-like isoform X1 [K06276; EC 2.7.11.1]
  lamp1a (103139388): lysosome-associated membrane glycoprotein 1 [K06528]
  lamp1b (103140328): lysosome-associated membrane glycoprotein 1-like [K06528]
  lamp2 (103150192): lysosome-associated membrane glycoprotein 2 isoform X1 [K06528]
  irs2b (103140288): insulin receptor substrate 2 [K07187]
  irs4b (103154686): insulin receptor substrate 2 [K07187]
  103155838: insulin receptor substrate 2 [K07187]
  prkaa1 (103135914): 5'-AMP-activated protein kinase catalytic subunit alpha-1 [K07198; EC 2.7.11.31]
  prkaa2 (103137068): 5'-AMP-activated protein kinase catalytic subunit alpha-2 [K07198; EC 2.7.11.31]
  mtor (103142336): serine/threonine-protein kinase mTOR isoform X1 [K07203; EC 2.7.11.1]
  rptor (103133225): regulatory associated protein of mTOR [K07204]
  tsc1a (103131447): hamartin-like [K07206]
  tsc1b (103154408): hamartin [K07206]
  tsc2 (103150546): tuberin isoform X4 [K07207]
  rhebl1 (103143201): GTPase RhebL1 [K07208]
  rheb (103146337): GTP-binding protein Rheb [K07208]
  rheb (103154868): uncharacterized protein LOC103154868 isoform X1 [K07208]
  stk11 (103153544): serine/threonine-protein kinase STK11-like [K07298; EC 2.7.11.1]
  103153545: serine/threonine-protein kinase STK11-like [K07298; EC 2.7.11.1]
  camkk2 (103147626): calcium/calmodulin-dependent protein kinase kinase 2 [K07359; EC 2.7.11.17]
  kras (103133675): GTPase KRas [K07827]
  103145420: GTPase KRas [K07827]
  rras (103131526): ras-related protein R-Ras2-like [K07830]
  103139495: ras-related protein R-Ras2-like [K07830]
  mrasa (103130735): Ras-related protein M-Ras [K07831]
  rab1ba (103148874): ras-related protein Rab-1A [K07874]
  103143223: ras-related protein Rab-7a [K07897; EC 3.6.5.2]
  103145773: ras-related protein Rab-7a-like [K07897; EC 3.6.5.2]
  103147350: ras-related protein Rab-7a-like [K07897; EC 3.6.5.2]
  103138449: ras-related protein Rab-8A [K07901]
  rab8a (103146060): ras-related protein Rab-8A [K07901]
  103156891: ras-related protein Rab-8A-like [K07901]
  103134726: ras-related protein Rab-33B-like [K07920]
  mlst8 (103132106): target of rapamycin complex subunit LST8 [K08266]
  hif1al (103138322): hypoxia-inducible factor 3-alpha-like isoform X1 [K08268]
  103144267: hypoxia-inducible factor 1-alpha-like [K08268]
  ulk2 (103147306): serine/threonine-protein kinase ULK2 [K08269; EC 2.7.11.1]
  atg13 (103151966): autophagy-related protein 13 [K08331]
  pik3r4 (103131394): phosphoinositide 3-kinase regulatory subunit 4 isoform X1 [K08333; EC 2.7.11.1]
  becn1 (103153389): beclin [K08334]
  atg12 (103136687): ubiquitin-like protein ATG12 [K08336]
  atg7 (103138337): ubiquitin-like modifier-activating enzyme ATG7 [K08337]
  atg5 (103155233): autophagy protein 5 [K08339]
  103136711: gamma-aminobutyric acid receptor-associated protein-like 1 [K08341]
  gabarap (103137599): gamma-aminobutyric acid receptor-associated protein [K08341]
  gabarapl2 (103142431): gamma-aminobutyric acid receptor-associated protein-like 2 [K08341]
  103153455: gamma-aminobutyric acid receptor-associated protein-like 2 [K08341]
  atg4b (103130133): cysteine protease ATG4 [K08342; EC 3.4.22.-]
  atg4c (103137216): cysteine protease ATG4 [K08342; EC 3.4.22.-]
  atg4da (103137715): cysteine protease ATG4 [K08342; EC 3.4.22.-]
  103143697: cysteine protease ATG4 [K08342; EC 3.4.22.-]
  atg3 (103130599): ubiquitin-like-conjugating enzyme ATG3 isoform X1 [K08343]
  stx7 (103144179): syntaxin 7 [K08488]
  stx17 (103140870): syntaxin 17 [K08491]
  snap29 (103145872): synaptosomal-associated protein 29 [K08509]
  ykt6 (103145882): synaptobrevin homolog YKT6 [K08516]
  ubb (103133862): polyubiquitin-B isoform X1 [K08770]
  dapk2a (103131163): death-associated protein kinase 3-like [K08803; EC 2.7.11.1]
  dapk2b (103141240): death-associated protein kinase [K08803; EC 2.7.11.1]
  103142793: death-associated protein kinase 2-like isoform X2 [K08803; EC 2.7.11.1]
  dapk3 (103146079): death-associated protein kinase 3 [K08803; EC 2.7.11.1]
  dapk1 (103154414): death-associated protein kinase 1 isoform X1 [K08803; EC 2.7.11.1]
  103130409: serine/threonine-protein kinase/endoribonuclease IRE1-like [K08852; EC 2.7.11.1, 3.1.26.-]
  ern1 (103141628): serine/threonine-protein kinase/endoribonuclease IRE1 [K08852; EC 2.7.11.1, 3.1.26.-]
  103133060: eukaryotic translation initiation factor 2-alpha kinase 3-like [K08860; EC 2.7.11.1]
  103149415: eukaryotic translation initiation factor 2-alpha kinase 3-like [K08860; EC 2.7.11.1]
  map1lc3cl (103136899): microtubule-associated protein 1 light chain [K10435]
  map1lc3b (103138844): microtubule-associated protein 1 light chain [K10435]
  map1lc3a (103153872): microtubule-associated protein 1 light chain [K10435]
  map1lc3c (103156441): microtubule-associated protein 1 light chain [K10435]
  birc6 (103153116): baculoviral IAP repeat-containing protein 6 isoform X1 [K10586; EC 2.3.2.23]
  103146545: endophilin-B1-like [K11248]
  sh3glb1a (103147999): endophilin-B1 [K11248]
  tank (103134373): TRAF family member-associated NF-kappa-B activator [K12650]
  sqstm1 (103131220): sequestosome 1 [K14381]
  bnip4 (103133553): BCL2/adenovirus E1B 19 kDa protein-interacting protein 3 [K15464]
  103155146: BCL2/adenovirus E1B 19 kDa protein-interacting protein 3 [K15464]
  103137524: insulin receptor substrate 1 [K16172]
  103145644: insulin receptor substrate 1 [K16172]
  akt1s1 (103144946): proline-rich AKT1 substrate 1 [K16184]
  rraga (103133967): Ras-related GTP-binding protein A/B [K16185]
  rragca (103141524): Ras-related GTP-binding protein C/D [K16186]
  103154974: Ras-related GTP-binding protein C/D [K16186]
  eif2ak4 (103136120): eIF-2-alpha kinase GCN2 [K16196; EC 2.7.11.1]
  rb1cc1 (103135771): RB1-inducible coiled-coil protein 1 [K17589]
  103136139: zinc finger FYVE domain-containing protein 1-like [K17603]
  zfyve1 (103144186): zinc finger FYVE domain-containing protein 1-like [K17603]
  103154636: zinc finger FYVE domain-containing protein 1-like [K17603]
  igbp1 (103131980): immunoglobulin-binding protein 1 [K17606]
  atg10 (103131654): ubiquitin-like-conjugating enzyme ATG10 isoform X1 [K17888]
  atg14 (103129733): beclin 1-associated autophagy-related key regulator [K17889]
  atg16l1 (103152961): autophagy-related protein 16-1 [K17890]
  atg2b (103136183): autophagy-related protein 2 [K17906]
  atg2a (103136876): autophagy-related protein 2 [K17906]
  atg9b (103135760): autophagy-related protein 9 [K17907]
  atg9a (103155163): autophagy-related protein 9 [K17907]
  wipi1 (103142870): autophagy-related protein 18 [K17908]
  wipi1 (103149247): autophagy-related protein 18 [K17908]
  wipi2 (103153445): autophagy-related protein 18 [K17908]
  ambra1b (103148673): activating molecule in BECN1-regulated autophagy protein 1 [K17985]
  nbr1a (103151842): next to BRCA1 gene 1 protein [K17987]
  prkcq (103129567): protein kinase C theta type [K18052; EC 2.7.11.13]
  mtmr4 (103133839): myotubularin-related protein 4 isoform X3 [K18082; EC 3.1.3.48, 3.1.3.64, 3.1.3.95]
  mtmr3 (103152406): myotubularin-related protein 3 isoform X1 [K18082; EC 3.1.3.48, 3.1.3.64, 3.1.3.95]
  103152423: myotubularin-related protein 3-like [K18082; EC 3.1.3.48, 3.1.3.64, 3.1.3.95]
  mtmr14 (103152719): myotubularin-related protein 14 isoform X1 [K18086; EC 3.1.3.64, 3.1.3.95]
  rubcn (103130413): run domain Beclin-1 interacting and cysteine-rich containing protein [K19330]
  atg101 (103142109): autophagy-related protein 101 [K19730]
  optn (103151533): optineurin [K19946]
  vps11 (103132037): vacuolar protein sorting-associated protein 11 [K20179]
  vps16 (103129454): vacuolar protein sorting-associated protein 16 [K20180]
  vps18 (103144190): vacuolar protein sorting-associated protein 18 [K20181]
  vps33a (103146352): vacuolar protein sorting-associated protein 33A [K20182]
  vps39 (103150046): Vam6/Vps39-like protein vacuolar protein sorting-associated protein 39 [K20183]
  vps41 (103149792): vacuolar protein sorting-associated protein 41 [K20184]
  atg16l2 (103152995): autophagy-related protein 16-2 [K20868]
  supt20h (103140134): transcription factor SPT20 homolog [K21245]
  nrbf2b (103142349): nuclear receptor-binding factor 2 [K21246]
  tp53inp2b (103141871): tumor protein p53-inducible nuclear protein 2 [K21247]
  103142090: vacuole membrane protein 1-like isoform X1 [K21248]
  uvrag (103142115): UV radiation resistance-associated gene protein [K21249]
  tax1bp1a (103145258): Tax1-binding protein 1 [K21347]
  tax1bp1b (103150382): Tax1-binding protein 1 [K21347]
  calcoco2 (103152188): calcium-binding and coiled-coil domain-containing protein 2 [K21348]
  ulk1b (103147404): serine/threonine-protein kinase ULK1 isoform X1 [K21357; EC 2.7.11.1]
  ulk1a (103148389): serine/threonine-protein kinase ULK1-like isoform X3 [K21357; EC 2.7.11.1]
  wdfy3 (103134888): WD repeat and FYVE domain-containing protein 3 [K22262]
  wdr45b (103144627): WD repeat-containing protein 45 [K22991]
  wdr45 (103152293): WD repeat-containing protein 45 [K22991]
  plekhm1 (103151707): pleckstrin homology domain-containing family M member 1 [K23282]
  c9orf72 (103132254): guanine nucleotide exchange protein C9orf72 [K23609]
  wdr41 (103135844): WD repeat-containing protein 41 [K23610]
  103135845: WD repeat-containing protein 41 [K23610]
  smcr8b (103136363): guanine nucleotide exchange protein SMCR8 [K23611]
  smcr8a (103153431): guanine nucleotide exchange protein SMCR8 [K23611]
  epg5 (103142930): ectopic P granules protein 5 [K23883]
  gorasp1 (103138373): Golgi reassembly-stacking protein 1 [K26797]
